Pathway: Glutathione metabolism - Allobosea sp. Tri-49
KEGG pathway boi00480
Organism: Allobosea sp. Tri-49 (Prokaryotes > Bacteria > Alphaproteobacteria > Allobosea)
Derived from the reference map by orthology, which does not show that the pathway is active here.
Class: Metabolism > Metabolism of other amino acids

## Glutathione biosynthesis, glutamate => glutathione (module M00118, complete in this genome)
1) L-Glutamate => gamma-L-Glutamyl-L-cysteine. ATP + L-Glutamate + L-Cysteine <=> ADP + Orthophosphate + gamma-L-Glutamyl-L-cysteine (R00894, EC 6.3.2.2). Catalysed by glutamate---cysteine ligase: BLM15_14935; glutamate---cysteine ligase / carboxylate-amine ligase: BLM15_14940.
2) gamma-L-Glutamyl-L-cysteine => Glutathione. ATP + gamma-L-Glutamyl-L-cysteine + Glycine <=> ADP + Orthophosphate + Glutathione (R00497, EC 6.3.2.3). Catalysed by glutathione synthase: BLM15_20630.

## Further reactions
- 5-Oxoproline => L-Glutamate. ATP + 5-Oxoproline + 2 H2O <=> ADP + Orthophosphate + L-Glutamate (R00251, EC 3.5.2.9). Catalysed by 5-oxoprolinase (ATP-hydrolysing): BLM15_14050.
- NADPH + Glutathione disulfide => NADP+ + Glutathione. 2 Glutathione + NADP+ <=> Glutathione disulfide + NADPH + H+ (R00115, EC 1.8.1.7). Catalysed by glutathione reductase (NADPH): BLM15_11265.
- Glutathione => Glutathione disulfide. Hydrogen peroxide + 2 Glutathione <=> Glutathione disulfide + 2 H2O (R00274, EC 1.11.1.9). Catalysed by glutathione peroxidase: BLM15_01015.
- Glutathione => Cys-Gly + L-Glutamate. Glutathione + H2O <=> Cys-Gly + L-Glutamate (R00494, EC 3.4.19.13). Catalysed by gamma-glutamyltranspeptidase / glutathione hydrolase: BLM15_12995, BLM15_13385, BLM15_21630, BLM15_22895, BLM15_22935, BLM15_23060.
- Cys-Gly => Glycine + L-Cysteine. Cys-Gly + H2O <=> L-Cysteine + Glycine (R00899, EC 3.4.11.1, 3.4.11.2). Catalysed by leucyl aminopeptidase: BLM15_07000, BLM15_20700; aminopeptidase N: BLM15_12365.
- Glutathione + L-Amino acid => (5-L-Glutamyl)-L-amino acid + Cys-Gly. Glutathione + L-Amino acid <=> Cys-Gly + (5-L-Glutamyl)-L-amino acid (R01262, EC 2.3.2.2). Catalysed by gamma-glutamyltranspeptidase / glutathione hydrolase: BLM15_12995, BLM15_13385, BLM15_21630, BLM15_22895, BLM15_22935, BLM15_23060.
- RX + Glutathione => R-S-Glutathione. RX + Glutathione <=> Halide + R-S-Glutathione (R03522, EC 2.5.1.18). Catalysed by glutathione S-transferase: BLM15_00495, BLM15_00615, BLM15_01190, BLM15_01805, BLM15_03030, BLM15_03060, BLM15_03445, BLM15_03925, BLM15_11620, BLM15_11645, BLM15_14530, BLM15_15495, BLM15_16770, BLM15_20575, BLM15_22170, BLM15_25060, BLM15_27525.
- R-S-Glutathione => R-S-Cysteinylglycine + L-Glutamate. R-S-Glutathione + H2O <=> R-S-Cysteinylglycine + L-Glutamate (R03916, EC 2.3.2.2). Catalysed by gamma-glutamyltranspeptidase / glutathione hydrolase: BLM15_12995, BLM15_13385, BLM15_21630, BLM15_22895, BLM15_22935, BLM15_23060.
- R-S-Cysteinylglycine => S-Substituted L-cysteine + Glycine. R-S-Cysteinylglycine + H2O <=> S-Substituted L-cysteine + Glycine (R04951, EC 3.4.11.1, 3.4.11.2). Catalysed by leucyl aminopeptidase: BLM15_07000, BLM15_20700; aminopeptidase N: BLM15_12365.
- Glutathione <=> Cys-Gly + 5-Oxoproline (R11861, EC 4.3.2.7). Catalysed by glutathione-specific gamma-glutamylcyclotransferase: BLM15_27185.
- Glutathione => Glutathione disulfide. 2 Glutathione + ROOH <=> Glutathione disulfide + H2O + ROH (R12578, EC 1.11.1.27). Catalysed by glutaredoxin/glutathione-dependent peroxiredoxin: BLM15_14860.
- NADP+ => NADPH. Isocitrate + NADP+ <=> 2-Oxoglutarate + CO2 + NADPH + H+ (R00267, EC 1.1.1.42). Catalysed by isocitrate dehydrogenase: BLM15_02360.
- NADP+ => NADPH. 6-Phospho-D-gluconate + NADP+ <=> D-Ribulose 5-phosphate + CO2 + NADPH + H+ (R01528, EC 1.1.1.44). Catalysed by 6-phosphogluconate dehydrogenase: BLM15_04380.
- NADP+ => NADPH. beta-D-Glucose 6-phosphate + NADP+ <=> D-Glucono-1,5-lactone 6-phosphate + NADPH + H+ (R02736, EC 1.1.1.363, 1.1.1.49). Catalysed by glucose-6-phosphate 1-dehydrogenase: BLM15_15430.
- L-Ornithine => Putrescine. L-Ornithine <=> Putrescine + CO2 (R00670, EC 4.1.1.17). Catalysed by ornithine decarboxylase: BLM15_26730.

## Modules complete in this genome
- Glutathione biosynthesis, glutamate => glutathione (M00118)
